Organism: Zea mays
Source: MapMan bin assignment (PLAZA 5.0)

Genes assigned to this bin (1):
- LOC100383335 (Arginine biosynthesis bifunctional protein ArgJ, chloroplastic Glutamate N-acetyltransferase Amino-acid acetyltransferase Arginine biosynthesis bifunctional protein ArgJ alpha chain Arginine biosynthesis bifunctional protein ArgJ beta chain)

MapMan bin: Amino acid metabolism > biosynthesis > glutamate family > glutamate-derived amino acids > ornithine > N2-acetylornithine:glutamate acetyltransferase
Identifier: 4.1.1.1.1.5
Parent bin: Amino acid metabolism > biosynthesis > glutamate family > glutamate-derived amino acids > ornithine
